A KEGG organism pathway
Organism: Pasteurella aerogenes (Prokaryotes > Bacteria > other Gammaproteobacteria > unclassified Pasteurellaceae)
Genes are placed on KEGG's reference pathway by orthology. The organism may not use every step.

Interactions and regulation (reference wiring, genes placed by orthology)
Key: -> activation, -| inhibition, => induced expression, =| repressed expression, --- binding, -+- dissociation, ..> indirect effect, -/- lost interaction, ... state change.
iscS -> tusA_2/NCTC13378_01102 [tusA]
tusA_2/NCTC13378_01102 [tusA] -> tusD
tusD -> tusC; tusE
tusE -> mnmA (binding/association)
moaD --- moeB_1
moaD -> moaE
iscS -> moeB_1
tusB -> tusC

Genes
iscS (NCTC13378_00376): cysteine desulfurase IscS [K04487; EC 2.8.1.7]
NCTC13378_01102: Uncharacterized conserved protein [K04085; EC 2.8.1.-]
tusA_2 (NCTC13378_01750): sulfurtransferase TusA [K04085; EC 2.8.1.-]
tusB (NCTC13378_02047): tRNA 2-thiouridine synthesizing protein [K07237]
tusC (NCTC13378_02046): protein TusC [K07236]
tusD (NCTC13378_02045): sulfurtransferase TusD [K07235; EC 2.8.1.-]
[EC:2.8.1.-]
tusE (NCTC13378_01010): sulfurtransferase TusE [K11179; EC 2.8.1.-]
mnmA (NCTC13378_01710): tRNA-specific 2-thiouridylase MnmA [K00566; EC 2.8.1.13]
moaE (NCTC13378_00643): molybdopterin synthase catalytic subunit [K03635; EC 2.8.1.12]
moaD (NCTC13378_00642): molybdopterin synthase sulfur carrier subunit [K03636]
moeB_1 (NCTC13378_00697): molybdopterin synthase sulfurylase MoeB [K21029; EC 2.7.7.80]
moaC (NCTC13378_00641): molybdenum cofactor biosynthesis protein [K03637; EC 4.6.1.17]

The pathway described above: Sulfur relay system - Pasteurella aerogenes
KEGG pathway paet04122
Class: Genetic Information Processing > Folding, sorting and degradation
